Various types of N-glycan biosynthesis - Bombus impatiens (common eastern bumble bee)
KEGG pathway bim00513
Organism: Bombus impatiens (common eastern bumble bee) (Eukaryotes > Animals > Insects > Hymenoptera)
Derived from the reference map by orthology, which does not show that the pathway is active here.
Class: Metabolism > Glycan biosynthesis and metabolism

## Reactions
* (Glc)3 (GlcNAc)2 (Man)9 (PP-Dol)1 + Protein asparagine => Dolichyl diphosphate + (Glc)3 (GlcNAc)2 (Man)9 (Asn)1. Protein asparagine + G00008 <=> Dolichyl diphosphate + G00009 (R05976, EC 2.4.99.18). Catalysed by dolichyl-diphosphooligosaccharide---protein glycosyltransferase: Stt3A (100740378), Stt3B (100750088); dolichyl-diphosphooligosaccharide---protein glycosyltransferase subunit 1 (ribophorin I): Rpn1 (100744675); dolichyl-diphosphooligosaccharide---protein glycosyltransferase subunit 2 (ribophorin II): OstDelta (100741864); dolichyl-diphosphooligosaccharide---protein glycosyltransferase subunit DAD1/OST2: Dad1 (100744147); dolichyl-diphosphooligosaccharide---protein glycosyltransferase subunit DDOST/WBP1: Ost48 (100749784); dolichyl-diphosphooligosaccharide---protein glycosyltransferase subunit MAGT1/TUSC3: Ostgamma (100744621); oligosaccharyltransferase complex subunit OSTC: 100741760; transmembrane protein 258: kud (100740529); dolichyl-diphosphooligosaccharide--protein glycosyltransferase subunit KCP2: 100741669.
* (GlcNAc)2 (Man)9 (Asn)1 => (GlcNAc)2 (Man)8 (Asn)1. H2O + G00011 <=> D-Mannose + G10694 (R06722, EC 3.2.1.209). Catalysed by endoplasmic reticulum Man9GlcNAc2 1,2-alpha-mannosidase: alpha-Man-Ib (100746318).
* (GlcNAc)2 (Man)8 (Asn)1 => (GlcNAc)2 (Man)5 (Asn)1. G10694 + 3 H2O <=> G00012 + 3 D-Mannose (R12479, EC 3.2.1.113). Catalysed by mannosyl-oligosaccharide alpha-1,2-mannosidase: 100745368.
* (GlcNAc)2 (Man)5 (Asn)1 => (GlcNAc)3 (Man)5 (Asn)1. UDP-N-acetyl-D-glucosamine + G00012 <=> UDP + G00013 (R05983, EC 2.4.1.101). Catalysed by alpha-1,3-mannosyl-glycoprotein beta-1,2-N-acetylglucosaminyltransferase: Mgat1 (100740866).
* (GlcNAc)3 (Man)5 (Asn)1 => (GlcNAc)3 (Man)3 (Asn)1. G00013 + 2 H2O <=> G00014 + 2 alpha-D-Mannose (R05984, EC 3.2.1.114). Catalysed by alpha-mannosidase II: alpha-Man-IIa (100749601).
* (GlcNAc)3 (Man)3 (Asn)1 => (GlcNAc)4 (Man)3 (Asn)1. UDP-N-acetyl-D-glucosamine + G00014 <=> UDP + G00015 (R05985, EC 2.4.1.143). Catalysed by alpha-1,6-mannosyl-glycoprotein beta-1,2-N-acetylglucosaminyltransferase: Mgat2 (100740734).
* (GlcNAc)4 (Man)3 (Asn)1 => Core fucose. GDP-L-fucose + G00015 <=> GDP + Core fucose (R05988, EC 2.4.1.68). Catalysed by glycoprotein 6-alpha-L-fucosyltransferase: FucT6 (100742618).
* (GlcNAc)4 (Man)3 (Xyl)1 (Asn)1 => (GlcNAc)4 (LFuc)1 (Man)3 (Xyl)1 (Asn)1. GDP-L-fucose + G00179 <=> GDP + G13056 (R09318, EC 2.4.1.214). Catalysed by glycoprotein 3-alpha-L-fucosyltransferase: FucTA (100748078).
* (GlcNAc)3 (Man)3 (Asn)1 => (GlcNAc)3 (LFuc)1 (Man)3 (Asn)1. GDP-L-fucose + G00014 <=> GDP + G10770 (R09319, EC 2.4.1.68). Catalysed by glycoprotein 6-alpha-L-fucosyltransferase: FucT6.
* (Gal)1 (GlcNAc)3 (LFuc)1 (Man)3 (Asn)1 => (Gal)1 (GlcNAc)2 (LFuc)1 (Man)3 (Asn)1. G13057 + H2O <=> N-Acetyl-D-glucosamine + G13058 (R09323, EC 3.2.1.52). Catalysed by hexosaminidase: 100742060, 100748750.
* (Gal)1 (GlcNAc)2 (LFuc)1 (Man)3 (Asn)1 => (Gal)1 (GlcNAc)2 (LFuc)2 (Man)3 (Asn)1. GDP-L-fucose + G13058 <=> GDP + G13059 (R09324, EC 2.4.1.-). Catalysed by alpha-1,3-fucosyltransferase: FucTC (105681220).
* (GlcNAc)3 (LFuc)1 (Man)3 (Asn)1 => (GlcNAc)3 (LFuc)2 (Man)3. GDP-L-fucose + G10770 <=> GDP + G05477 (R11318, EC 2.4.1.214). Catalysed by glycoprotein 3-alpha-L-fucosyltransferase: FucTA.
* (GlcNAc)3 (LFuc)2 (Man)3 => (GlcNAc)2 (LFuc)2 (Man)3 (Asn)1. G05477 + H2O <=> G10920 + N-Acetyl-D-glucosamine (R11317, EC 3.2.1.52). Catalysed by beta-hexosaminidase Fdl: fdl (100740428).
* UDP-N-acetyl-D-glucosamine + N-Acetyl-D-glucosaminyldiphosphodolichol <=> UDP + N,N'-Chitobiosyldiphosphodolichol (R05970, EC 2.4.1.141). Catalysed by beta-1,4-N-acetylglucosaminyltransferase: Alg13 (100748377); beta-1,4-N-acetylglucosaminyltransferase: Alg14 (105682065).
* GDP-D-mannose + N,N'-Chitobiosyldiphosphodolichol <=> GDP + G00003 (R05972, EC 2.4.1.142). Catalysed by beta-1,4-mannosyltransferase: Alg1 (100742534).
* GDP-D-mannose + G00003 <=> GDP + G00004 (R05973, EC 2.4.1.132). Catalysed by alpha-1,3/alpha-1,6-mannosyltransferase: Alg2 (100740485).
* UDP-N-acetyl-D-glucosamine + G00015 <=> UDP + G00020 (R05987, EC 2.4.1.145). Catalysed by alpha-1,3-mannosylglycoprotein beta-1,4-N-acetylglucosaminyltransferase A/B: Mgat4a (100747322).
* G00005 + GDP-D-mannose <=> G10526 + GDP (R06127, EC 2.4.1.131). Catalysed by alpha-1,2-mannosyltransferase: Alg11 (100748818).
* G10526 + GDP-D-mannose <=> G00006 + GDP (R06128, EC 2.4.1.131). Catalysed by alpha-1,2-mannosyltransferase: Alg11.
* GDP-D-mannose + G00004 <=> GDP + G00005 (R06238, EC 2.4.1.257). Catalysed by alpha-1,3/alpha-1,6-mannosyltransferase: Alg2.
* Dolichyl phosphate D-mannose + G00006 <=> Dolichyl phosphate + G10595 (R06258, EC 2.4.1.258). Catalysed by alpha-1,3-mannosyltransferase: Alg3 (100740988).
* Dolichyl phosphate D-mannose + G10596 <=> Dolichyl phosphate + G10597 (R06260, EC 2.4.1.260). Catalysed by alpha-1,6-mannosyltransferase: Alg12 (105680192).
* Dolichyl phosphate D-mannose + G10597 <=> Dolichyl phosphate + G00007 (R06261, EC 2.4.1.261). Catalysed by alpha-1,2-mannosyltransferase: Alg9 (100741902).

## Interactions and regulation (reference wiring, genes placed by orthology)
* alpha-Man-Ib is linked to 100745368 [MAN1A_C] (relation type not given).
* 100745368 [MAN1A_C] is linked to Mgat1 (relation type not given).
* Mgat1 is linked to alpha-Man-IIa (relation type not given).
* alpha-Man-IIa is linked to Mgat2 (relation type not given).
* FucTA is linked to Hexo1/100744365 [HEXA_B] (relation type not given).

## Other genes on the map
* 100744365: beta-hexosaminidase subunit beta [K12373; EC 3.2.1.52]
* Hexo1 (100747192): chitooligosaccharidolytic beta-N-acetylglucosaminidase [K12373; EC 3.2.1.52]

## Modules complete in this genome
* N-glycosylation by oligosaccharyltransferase (M00072)
